MapMan bin: Protein modification > phosphorylation > TKL protein kinase superfamily > receptor-like protein kinase (RLCK-Os)
Species: Allium sativum
Database: MapMan bin assignment (PLAZA 5.0)
Identifier: 18.4.1.45
Parent bin: Protein modification > phosphorylation > TKL protein kinase superfamily

Genes assigned to this bin (1):
- Asa3G03407
